L-methionine degradation I (to L-homocysteine)

Organism: Cucumis melo
Source: MuskmelonCyc enzyme list, placed on PMN pathways by enzyme name (computationally predicted pathway/genome database)

Reactions in order:
1. ATP + L-methionine + H2O => S-adenosyl-L-methionine + phosphate + diphosphate (EC 2.5.1.6; S-ADENMETSYN-RXN)
   enzyme: methionine adenosyltransferase, encoded by MELO3C024471.2, MELO3C023606.2, MELO3C012911.2
2. S-adenosyl-L-methionine + a demethylated methyl acceptor => S-adenosyl-L-homocysteine + a methylated methyl acceptor + H+ (EC 2.1.1; RXN-7605)
   no enzyme is linked to this step in the database
3. S-adenosyl-L-homocysteine + H2O => L-homocysteine + adenosine (EC 3.3.1.1; ADENOSYLHOMOCYSTEINASE-RXN)
   enzyme: adenosylhomocysteinase, encoded by MELO3C020432.2, MELO3C006291.2

Genes (5): MELO3C024471.2, MELO3C023606.2, MELO3C012911.2, MELO3C020432.2, MELO3C006291.2

Identifier: METHIONINE-DEG1-PWY
Pathway class: L-methionine Degradation
Evidence in the reference record: computational

Summary (from the reference record of this pathway):
In the degradation pathway shown here, L-methionine is first metabolized toS-adenosyl-L-methionine (SAM), a compound that mediates most biological methylations. In the second reaction, the S-methyl group is transferred to other acceptors in a transmethylation step. The product, S-adenosyl-L-homocysteine, is then hydrolyzed to L-homocysteine and adenosine. L-homocysteine is a branch point. In rats and humans approximately half of the homocysteine formed is remethylated back to methionine via two salvage pathways, one involving methionine synthase (EC 2.1.1.13), and the other involving betaine-homocysteine S-methyltransferase (EC 2.1.1.5) (see methionine salvage II (mammalia)). The remainder of the homocysteine is degraded further. The first step is the condensation with serine to form L-cystathionine. cystathionine γ-lyase catalyzes cleavage of the C-γ-S bond of L-cystathionine, yielding L-cysteine, 2-oxobutanoate and ammonia in a transsulfuration reaction (see cysteine biosynthesis/homocysteine degradation) [PMID 3309559, 15539209].
